IMP biosynthesis via salvage pathway in Nocardia macrotermitis

Class: Purine metabolism. Proteins placed by automatic annotation (unreviewed entries).

Sub-pathway: IMP from hypoxanthine
Step 1 of 1: hypoxanthine phosphoribosyltransferase (EC 2.4.2.8). Genes: hpt (NRB20_10630, A0A7K0CZA1)
  IMP + diphosphate = hypoxanthine + 5-phospho-alpha-D-ribose 1-diphosphate [RHEA:17973]
  GMP + diphosphate = guanine + 5-phospho-alpha-D-ribose 1-diphosphate [RHEA:25424]
